One subsystem of phaeogem Chrysoparadoxa australica, a genome-scale metabolic model of Chrysoparadoxa australica: 6 reactions and 25 genes.

reaction | equation | compartment | EC | gene rule | PMID
GTP 8,9-lyase (cyclic pyranopterin monophosphate-forming) | S-adenosyl-L-methionine + GTP + a reduced two electron carrier -> (8S)-3',8-cyclo-7,8-dihydroguanosine 5'-triphosphate + L-methionine + 5'-deoxyadenosine + an oxidized electron carrier + H+ | cytosol | - | (C_australica_Contig_13787_1_1 and C_australica_Contig_365_5_1) or (C_australica_Contig_302_6_1 and C_australica_Contig_16106_1_1 and C_australica_Contig_8065_1_1) or (C_australica_Contig_365_5_1) or (C_australica_Contig_302_6_1) or (C_australica_Contig_16106_1_1 and C_australica_Contig_8065_1_1) | -
RXN-17809 | (8S)-3',8-cyclo-7,8-dihydroguanosine 5'-triphosphate -> cyclic pyranopterin phosphate + diphosphate | cytosol | - | (C_australica_Contig_13787_1_1 and C_australica_Contig_365_5_1) or (C_australica_Contig_302_6_1 and C_australica_Contig_16106_1_1 and C_australica_Contig_8065_1_1) or (C_australica_Contig_302_6_1) or (C_australica_Contig_365_5_1) or (C_australica_Contig_16106_1_1 and C_australica_Contig_8065_1_1) or (C_australica_Contig_13787_1_1) | -
MPT synthase | cyclic pyranopterin phosphate + 2 a thiocarboxylated + H2O -> molybdopterin + 2 a small subunit of molybdopterin synthase + 4 H+ | cytosol | - | (C_australica_Contig_431_8_1) or (C_australica_Contig_3143_1_2) | -
ATP:molybdopterin-synthase adenylyltransferase | a small subunit of molybdopterin synthase + ATP + H+ -> a carboxy-adenylated + diphosphate | cytosol | - | (C_australica_Contig_435_7_2) or (C_australica_Contig_53_8_1) or (C_australica_Contig_53_8_1 and C_australica_Contig_53_6_1) or (C_australica_Contig_435_7_2 and C_australica_Contig_6649_1_1) or (C_australica_Contig_53_6_1) | -
Cnx5 (gene name) | a carboxy-adenylated + a [molybdopterin synthase sulfurtransferase]-S-sulfanyl-L-cysteine + a reduced two electron carrier -> a thiocarboxylated + a [molybdopterin synthase sulfurtransferase]-L-cysteine + AMP + an oxidized electron carrier + H+ | cytosol | - | (C_australica_Contig_435_7_2) or (C_australica_Contig_53_8_1 and C_australica_Contig_53_6_1) or (C_australica_Contig_53_6_1) or (C_australica_Contig_53_8_1) or (C_australica_Contig_435_7_2 and C_australica_Contig_6649_1_1) or (C_australica_Contig_8705_1_1 and C_australica_Contig_1852_1_1) | -
IscS | L-cysteine + a [molybdopterin synthase sulfurtransferase]-L-cysteine -> L-alanine + a [molybdopterin synthase sulfurtransferase]-S-sulfanyl-L-cysteine | cytosol | - | (C_australica_Contig_760_5_4) or (C_australica_Contig_154_5_1) or (C_australica_Contig_136_1_2) or (C_australica_Contig_17775_1_1) or (C_australica_Contig_773_4_1) or (C_australica_Contig_6555_1_1 and C_australica_Contig_8795_1_1) or (C_australica_Contig_12515_1_1) or (C_australica_Contig_4184_1_1) or (C_australica_Contig_4184_1_1 and C_australica_Contig_21842_1_1 and C_australica_Contig_7253_1_1 and C_australica_Contig_136_1_2 and C_australica_Contig_8063_1_1) or (C_australica_Contig_7253_1_1) | -

Subsystem: molybdopterin biosynthesis